# Lipid metabolism > lipid degradation > sphingolipid degradation > ceramidase activities > alkaline ceramidase (ACER)

Organism: Actinidia chinensis
Source: MapMan bin assignment (PLAZA 5.0)

Genes assigned to this bin (3):
- Actinidia26866
- Actinidia28990
- Actinidia02319

Identifier: 5.7.5.2.2
Parent bin: Lipid metabolism > lipid degradation > sphingolipid degradation > ceramidase activities
